FMN biosynthesis in Calidifontibacter indicus

Class: Cofactor biosynthesis. Proteins placed by automatic annotation (unreviewed entries).

Sub-pathway: FMN from riboflavin (ATP route)
Step 1 of 1: riboflavin kinase (EC 2.7.1.26); FAD synthase (EC 2.7.7.2). Genes: DFJ65_1760 (A0A3D9UXP2)
  riboflavin + ATP = FMN + ADP + H(+) [RHEA:14357]
  FMN + ATP + H(+) = FAD + diphosphate [RHEA:17237]
